Organism: Cucumis sativus
Source: MapMan bin assignment (MapMan store resource 536)

Genes assigned to this bin (1):
- csav3_2g025570

MapMan bin: Photosynthesis > photorespiration > glycine decarboxylase complex > glycine dehydrogenase component P-protein
Identifier: 1.3.4.1
Parent bin: Photosynthesis > photorespiration > glycine decarboxylase complex
